Phenylalanine, tyrosine and tryptophan biosynthesis - Ectothiorhodospiraceae bacterium BW-2
KEGG pathway ebx00400
Organism: Ectothiorhodospiraceae bacterium BW-2 (Prokaryotes > Bacteria > other Gammaproteobacteria > unclassified Ectothiorhodospiraceae)
Genes are placed on KEGG's reference pathway by orthology. The organism may not use every step.
Only part of this genome's gene assignments is listed here.
Class: Metabolism > Amino acid metabolism

[Shikimate pathway, phosphoenolpyruvate + erythrose-4P => chorismate (module M00022, complete in this genome)]
(1) Phosphoenolpyruvate + D-Erythrose 4-phosphate => 2-Dehydro-3-deoxy-D-arabino-heptonate 7-phosphate. Phosphoenolpyruvate + D-Erythrose 4-phosphate + H2O <=> 2-Dehydro-3-deoxy-D-arabino-heptonate 7-phosphate + Orthophosphate (R01826, EC 2.5.1.54). Catalysed by 3-deoxy-7-phosphoheptulonate synthase: aroF (D5085_17065).
(2) 2-Dehydro-3-deoxy-D-arabino-heptonate 7-phosphate => 3-Dehydroquinate. Reaction R03083.
(3) 3-Dehydroquinate <=> 3-Dehydroshikimate. 3-Dehydroquinate <=> 3-Dehydroshikimate + H2O (R03084, EC 4.2.1.10). Catalysed by 3-dehydroquinate dehydratase II: aroQ (D5085_14450).
(4) 3-Dehydroshikimate <=> Shikimate. Reaction R02413.
(5) Shikimate => Shikimate 3-phosphate. ATP + Shikimate <=> ADP + Shikimate 3-phosphate (R02412, EC 2.7.1.71). Catalysed by shikimate kinase: aroK (D5085_08110).
(6) Shikimate 3-phosphate <=> 5-O-(1-Carboxyvinyl)-3-phosphoshikimate. Phosphoenolpyruvate + Shikimate 3-phosphate <=> Orthophosphate + 5-O-(1-Carboxyvinyl)-3-phosphoshikimate (R03460, EC 2.5.1.19). Catalysed by 3-phosphoshikimate 1-carboxyvinyltransferase: aroA (D5085_17055).
(7) 5-O-(1-Carboxyvinyl)-3-phosphoshikimate => Chorismate. Reaction R01714.

[Further reactions]
- N-(5-Phospho-D-ribosyl)anthranilate <=> 1-(2-Carboxyphenylamino)-1-deoxy-D-ribulose 5-phosphate (R03509, EC 5.3.1.24). Catalysed by phosphoribosylanthranilate isomerase: D5085_02535.
- Chorismate <=> Prephenate (R01715, EC 5.4.99.5). Catalysed by chorismate mutase / prephenate dehydratase: pheA (D5085_17075).
- Prephenate => Phenylpyruvate. Prephenate <=> Phenylpyruvate + H2O + CO2 (R01373, EC 4.2.1.51). Catalysed by chorismate mutase / prephenate dehydratase: pheA.
- L-Arogenate => L-Phenylalanine. L-Arogenate <=> L-Phenylalanine + H2O + CO2 (R00691, EC 4.2.1.51). Catalysed by chorismate mutase / prephenate dehydratase: pheA.

[Modules complete in this genome]
- Shikimate pathway, phosphoenolpyruvate + erythrose-4P => chorismate (M00022)
- Tryptophan biosynthesis, chorismate => tryptophan (M00023)
